EMBL GEMs Jannaschia seosinensis CECT 7799: genome-scale metabolic model of Jannaschia seosinensis CECT 7799
Built automatically with CarveMe from the RefSeq genome (Machado et al. 2018, PMID 30192979).

The model has 1513 reactions, 1106 metabolites and 727 genes. Metabolites by compartment: cytosol 804, periplasm 174, extracellular space 128.
The model file names no subsystems; reactions are grouped by the subsystem or pathway that their identifiers have in BiGG, VMH, KEGG or MetaCyc, so a group may be only a fragment of its pathway.

Subsystems (reactions, genes):
- Exchange and demand reactions: 127, 0
- Glycerophospholipid metabolism: 113, 18
- Cell Envelope Biosynthesis: 104, 43
- Cofactor and Prosthetic Group Biosynthesis: 104, 78
- Alternate Carbon Metabolism: 102, 85
- Transport, Inner Membrane: 90, 49
- Nucleotide Salvage Pathway: 88, 46
- Transport, Outer Membrane Porin: 69, 4
- Membrane Lipid Metabolism: 58, 38
- Transport: 48, 43
- Inorganic Ion Transport and Metabolism: 34, 33
- Murein Recycling: 28, 22
- Arginine and proline metabolism: 28, 27
- Transport, extracellular: 26, 17
- PHAs Metabolism: 24, 2
- Purine and Pyrimidine Biosynthesis: 21, 19
- Glycolysis / Gluconeogenesis: 21, 25
- Tyrosine, Tryptophan, and Phenylalanine Metabolism: 18, 21
- Oxidative Phosphorylation: 18, 17
- Methionine Metabolism: 17, 15
- Reactions with no subsystem: 17, 9
- Valine, leucine, and isoleucine metabolism: 16, 18
- Pentose phosphate pathway: 15, 10
- Lipopolysaccharide Biosynthesis / Recycling: 15, 9
- Transport, Outer Membrane: 12, 5
- Histidine metabolism: 12, 12
- Threonine and Lysine Metabolism: 12, 14
- Murein Biosynthesis: 11, 9
- Pyruvate metabolism: 10, 11
- Cysteine Metabolism: 10, 16
- Folate Metabolism: 10, 6
- Citric Acid Cycle: 9, 8
- Amino acids and related molecules: 9, 7
- Glycine and Serine Metabolism: 9, 9
- Carbohydrates and related molecules: 8, 5
- Nucleotides and nucleic acids: 7, 6
- Nitrogen metabolism: 7, 6
- Tyrosine metabolism: 6, 5
- Aromatic Compounds Degradation, B Ketoadipate pathway: 6, 7
- Lipids: 6, 3
- Methylglyoxal Metabolism: 6, 6
- Lysine metabolism: 6, 4
- Anaplerotic Reactions: 6, 6
- 4 hydroxyphenylacetate catabolism: 5, 3
- Central Metabolism: 5, 8
- Amino Acid Metabolism: 4, 5
- Alanine and Aspartate Metabolism: 4, 7
- Redox Metabolism: 4, 3
- Sulfur metabolism: 4, 2
- Aromatic Compound degradation: 4, 1
- NAD Metabolism: 4, 3
- Fatty Acid Degradation: 3, 3
- Vitamins and Cofactor Biosynthesis: 3, 3
- Nucleotide Metabolism: 3, 3
- TCA cycle: 3, 4
- Pyrimidine catabolism: 3, 2
- Polyprenyl Metabolism: 3, 2
- Valine, leucine and isoleucine degradation: 3, 2
- Fatty acid activation: 3, 2
- Galactose metabolism: 3, 1
- Glutamate metabolism: 3, 5
- Glycine, serine, alanine, and threonine metabolism: 3, 2
- Fatty acid synthesis: 3, 2
- Phenylalanine metabolism: 3, 6
- Coenzymes and prosthetic groups: 3, 2
- Propanoate metabolism: 2, 2
- Glycerolipid metabolism: 2, 2
- 1 2 Propanediol Catabolism: 2, 2
- Glycine, serine and threonine metabolism: 2, 3
- Alternate Carbon and Nitrogen source, Amines and Polyamines Metabolism: 2, 3
- Butanoate metabolism: 2, 2
- Other Amino Acid Metabolism: 2, 4
- cyanophycin metabolism: 2, 2
- Riboflavin metabolism: 2, 3
- Fructose and mannose metabolism: 2, 1
- Phosphate and sulfur: 2, 0
- Glyoxylate Metabolism: 2, 3
- Purine metabolism: 2, 1
- Energy Metabolism: 2, 1
- Sugar Metabolism: 2, 2
- Biomass and maintenance functions: 2, 2
- Respiration: 2, 2
- Pentose and glucuronate interconversions: 2, 1
- Benzoate degradation: 1, 2
- Urea cycle and metabolism of amino groups: 1, 1
- Aminosugars metabolism: 1, 1
- Carbohydrate Metabolism: 1, 0
- Nucleotides: 1, 1
- IMP Biosynthesis: 1, 0
- Stickland Reaction: 1, 1
- beta-Alanine metabolism: 1, 0
- Phenylacetyl-CoA pathway: 1, 3
- Wood Ljungadhl Pathway: 1, 1
- Membrane bioenergetics: 1, 0
- Photosynthesis: 1, 0
- Glycolysis: 1, 2
- Putative Transporters: 1, 0
- One carbon pool by folate: 1, 2
- Membrane Metabolism: 1, 0
- Glyoxylate and dicarboxylate metabolism: 1, 1
- Calvin cycle/Pentose phosphate pathway: 1, 1
- Terpenoid backbone biosynthesis: 1, 1
- Fatty acid elongation: 1, 2
- Channel-type facilitator: 1, 4
- Starch and sucrose metabolism: 1, 2
- Inositol phosphate metabolism: 1, 0
- Inositol Metabolism: 1, 1
- Other: 1, 0
- Glutathione metabolism: 1, 2
- Folate biosynthesis: 1, 0
- Vitamin B6 metabolism: 1, 1
- Pyridoxine Metabolism: 1, 1
- PEP-dependent transporter: 1, 0
- Oxidoreduction of electron transfer metabolites: 1, 1
- SUCC transport: 1, 1
- FUM transport: 1, 0
- Cofactor and Prosthetic Group Metabolism: 1, 3
- Pyrimidine metabolism: 1, 1
- Thiamine metabolism: 1, 1
- Tryptophan metabolism: 1, 3
- Aromatic Compounds Degradation, Toluene Pathway: 1, 0

Biomass reaction Biomass reaction: 0.000215957 10-Formyltetrahydrofolate + 0.497466 L-Alanine + 0.000215957 S-Adenosyl-L-methionine + 0.286451 L-Arginine + 0.233442 L-Asparagine + 0.233442 L-Aspartate + 52.4155 ATP + 0.00504062 Calcium + 0.00504062 Chloride + 0.000557809 Coenzyme A + 9.68419e-05 Co2+ + 0.129292 CTP + 0.000686609 Cu2+ + 0.0886878 L-Cysteine + 0.0253397 DATP + 0.0261638 DCTP + 0.0261638 DGTP + 0.0253397 DTTP + 0.000215957 Flavin adenine dinucleotide oxidized + 0.00650293 Fe2+ + 0.00756142 Fe3+ + 0.254849 L-Glutamine + 0.254849 L-Glutamate + 0.59329 Glycine + 0.208303 GTP + 47.0666 H2O + 0.0917461 L-Histidine + 0.281354 L-Isoleucine + 0.189029 Potassium + 0.436303 L-Leucine + 0.332324 L-Lysine + 0.148832 L-Methionine + 0.00840103 Magnesium + 0.000215957 5,10-Methylenetetrahydrofolate + 0.000669178 Mn2+ + 9.68419e-05 Menaquinol 8 + 0.00177318 Nicotinamide adenine dinucleotide + 0.000432883 Nicotinamide adenine dinucleotide phosphate + 0.179414 L-Phenylalanine + 0.214074 L-Proline + 0.000215957 Pyridoxal 5'-phosphate + 0.000215957 Riboflavin + 0.208977 L-Serine + 0.004201 Sulfate + 0.000215957 5,6,7,8-Tetrahydrofolate + 0.000215957 Thiamine diphosphate + 0.245675 L-Threonine + 0.0550478 L-Tryptophan + 0.133541 L-Tyrosine + 0.0968419 Undecaprenyl-diphospho-N-acetylmuramoyl-(N-acetylglucosamine)-L-ala-D-glu-meso-2,6-diaminopimeloyl-D-ala-D-ala + 0.139553 UTP + 0.409798 L-Valine + 0.000330231 Zinc => 52.2462 ADP + 52.2462 H+ + 52.242 Phosphate + 0.749462 Diphosphate